Pathway: Ubiquinone and other terpenoid-quinone biosynthesis - Gemella sp. oral taxon 928
KEGG pathway got00130
Organism: Gemella sp. oral taxon 928 (Prokaryotes > Bacteria > Bacilli > Gemella)
The steps and any description are KEGG's general ones. This genome's genes are matched to them by orthology.
Class: Metabolism > Metabolism of cofactors and vitamins

Ubiquinone (UQ), also called coenzyme Q, and plastoquinone (PQ) are electron carriers in oxidative phosphorylation and photosynthesis, respectively. The quinoid nucleus of ubiquinone is derived from the shikimate pathway; 4-hydroxybenzoate is directly formed from chorismate in bacteria, while it can be formed from either chorismate or tyrosine in yeast. The following biosynthesis of terpenoid moiety involves reactions of prenylation, decarboxylation, and three hydroxylations alternating with three methylations. The order of these reactions are somewhat different between bacteria and yeast. Phylloquinone (vitamin K1), menaquinone (vitamin K2), and tocopherol (vitamin E) are fat-soluble vitamins. Phylloquinone is a compound present in all photosynthetic plants serving as a cofactor for photosystem I-mediated electron transport. Menaquinone is an obligatory component of the electron-transfer pathway in bacteria.

## Reactions
  Chorismate <=> Isochorismate (R01717, EC 5.4.4.2). Catalysed by menaquinone-specific isochorismate synthase: AXE85_02435.
  1,4-Dihydroxy-2-naphthoate + all-trans-Polyprenyl diphosphate => Demethylmenaquinol. all-trans-Polyprenyl diphosphate + 1,4-Dihydroxy-2-naphthoate <=> Demethylmenaquinol + Diphosphate + CO2 (R10757, EC 2.5.1.74). Catalysed by 1,4-dihydroxy-2-naphthoate polyprenyltransferase: AXE85_01705.
